D-glucarate degradation in Massilia cavernae

Class: Carbohydrate acid metabolism. Proteins placed by automatic annotation (unreviewed entries).

Sub-pathway: 2,5-dioxopentanoate from D-glucarate
Step 1 of 2: glucarate dehydratase (EC 4.2.1.40). Genes: gudD (D3872_09870, A0A418XY40), gudD (D3872_06730, A0A418Y556)
  D-glucarate = 5-dehydro-4-deoxy-D-glucarate + H2O [RHEA:14573]
Step 2 of 2: 5-dehydro-4-deoxyglucarate dehydratase (EC 4.2.1.41). Genes: kdgD (D3872_09885, A0A418XXZ7), kdgD (D3872_06695, A0A418Y576)
  5-dehydro-4-deoxy-D-glucarate + H(+) = 2,5-dioxopentanoate + CO2 + H2O [RHEA:24608]
